Nucleotide Salvage Pathway in Mycoplasma ovis str Michigan
Subsystem of EMBL GEMs Mycoplasma ovis str Michigan, a genome-scale metabolic model of Mycoplasma ovis str Michigan. It holds 40 reactions and 13 genes.
The model file names no subsystems; reactions are grouped by the subsystem or pathway that their identifiers have in BiGG, VMH, KEGG or MetaCyc, so a group may be only a fragment of its pathway.

1. Adenylate kinase (ADK1), EC 2.7.4.3
   AMP + ATP <=> 2 ADP  (cytosol)
   Genes: WP_024071283.1

2. Adentylate kinase (GTP) (ADK3), EC 2.7.4.4
   AMP + GTP <=> ADP + GDP  (cytosol)
   Genes: WP_024071283.1

3. Adentylate kinase (ITP) (ADK4)
   AMP + ITP <=> ADP + IDP  (cytosol)
   Genes: WP_024071283.1

4. AMP nucleosidase (AMPN), EC 3.2.2.4
   AMP + H2O => Adenine + Alpha-D-Ribose 5-phosphate  (cytosol)

5. Adenine deaminase (ADD), EC 3.5.4.2
   Adenine + H+ + H2O => Hypoxanthine + Ammonium  (cytosol)

6. Hypoxanthine phosphoribosyltransferase (Hypoxanthine) (HXPRT), EC 2.4.2.8
   Hypoxanthine + 5-Phospho-alpha-D-ribose 1-diphosphate => IMP + Diphosphate  (cytosol)
   Genes: WP_024071397.1

7. Purine-nucleoside phosphorylase (Inosine) (PUNP5), EC 2.4.2.15
   Inosine + Phosphate <=> Hypoxanthine + Alpha-D-Ribose 1-phosphate  (cytosol)
   Genes: WP_024071501.1

8. Purine-nucleoside phosphorylase (Deoxyinosine) (PUNP6), EC 2.4.2.4
   Deoxyinosine + Phosphate <=> 2-Deoxy-D-ribose 1-phosphate + Hypoxanthine  (cytosol)
   Genes: WP_024071501.1

9. Deoxyuridine phosphorylase (DURIPP), EC 2.4.2.4
   Deoxyuridine + Phosphate <=> 2-Deoxy-D-ribose 1-phosphate + Uracil  (cytosol)
   Genes: WP_024071501.1

10. Purine-nucleoside phosphorylase (Deoxyadenosine) (PUNP2), EC 2.4.2.1
   Deoxyadenosine + Phosphate <=> 2-Deoxy-D-ribose 1-phosphate + Adenine  (cytosol)
   Genes: WP_024071501.1

11. Purine-nucleoside phosphorylase (Deoxyguanosine) (PUNP4), EC 2.4.2.4
   Deoxyguanosine + Phosphate <=> 2-Deoxy-D-ribose 1-phosphate + Guanine  (cytosol)
   Genes: WP_024071501.1

12. Guanine phosphoribosyltransferase (GUAPRT), EC 2.4.2.8
   Guanine + 5-Phospho-alpha-D-ribose 1-diphosphate => GMP + Diphosphate  (cytosol)
   Genes: WP_024071397.1

13. Guanylate kinase (GMP:ATP) (GK1), EC 2.7.4.8
   ATP + GMP <=> ADP + GDP  (cytosol)
   Genes: WP_024071021.1

14. Purine-nucleoside phosphorylase (Guanosine) (PUNP3), EC 2.4.2.15
   Guanosine + Phosphate <=> Guanine + Alpha-D-Ribose 1-phosphate  (cytosol)
   Genes: WP_024071501.1

15. Purine-nucleoside phosphorylase (Adenosine) (PUNP1), EC 2.4.2.1
   Adenosine + Phosphate <=> Adenine + Alpha-D-Ribose 1-phosphate  (cytosol)
   Genes: WP_024071501.1

16. Adenine phosphoribosyltransferase (ADPT), EC 2.4.2.8
   Adenine + 5-Phospho-alpha-D-ribose 1-diphosphate => AMP + Diphosphate  (cytosol)
   Genes: WP_024071397.1

17. Purine-nucleoside phosphorylase (Xanthosine) (PUNP7), EC 2.4.2.1
   Phosphate + Xanthosine <=> Alpha-D-Ribose 1-phosphate + Xanthine  (cytosol)
   Genes: WP_024071501.1

18. Xanthine phosphoribosyltransferase (XPPT), EC 2.4.2.8
   5-Phospho-alpha-D-ribose 1-diphosphate + Xanthine => Diphosphate + Xanthosine 5'-phosphate  (cytosol)
   Genes: WP_024071397.1

19. Uracil phosphoribosyltransferase (UPPRT), EC 2.4.2.9
   5-Phospho-alpha-D-ribose 1-diphosphate + Uracil => Diphosphate + UMP  (cytosol)
   Genes: WP_024071640.1

20. UMP kinase (UMPK), EC 2.7.4.4
   ATP + UMP <=> ADP + UDP  (cytosol)
   Genes: WP_024071370.1

21. Cytidylate kinase (CMP) (CYTK1), EC 2.7.4.25
   ATP + CMP <=> ADP + CDP  (cytosol)

22. Ribonucleoside-diphosphate reductase (CDP) (RNDR3), EC 1.17.4.1
   CDP + Reduced thioredoxin => DCDP + H2O + Oxidized thioredoxin  (cytosol)
   Genes: WP_043901135.1 or (WP_024071059.1 and WP_024071061.1 and WP_084289617.1)

23. Nucleoside-diphosphate kinase (ATP:dCDP) (NDPK7), EC 2.7.4.6
   ATP + DCDP <=> ADP + DCTP  (cytosol)

24. Deoxyadenosine deaminase (DADA), EC 3.5.4.4
   Deoxyadenosine + H+ + H2O => Deoxyinosine + Ammonium  (cytosol)

25. Deoxyguanylate kinase (dGMP:ATP) (DGK1), EC 2.7.4.8
   ATP + DGMP <=> ADP + DGDP  (cytosol)
   Genes: WP_024071021.1

26. Nucleoside-diphosphate kinase (ATP:dGDP) (NDPK5), EC 2.7.4.6
   ATP + DGDP <=> ADP + DGTP  (cytosol)

27. Insosine kinase (INSK), EC 2.7.1.73
   ATP + Inosine => ADP + H+ + IMP  (cytosol)

28. Nicotinate-nucleotide adenylyltransferase (NNATr), EC 2.7.7.18
   ATP + H+ + Nicotinate D-ribonucleotide <=> Deamino-NAD+ + Diphosphate  (cytosol)
   Genes: WP_024071041.1

29. Pyruvate kinase(2) (PYK2), EC 2.7.1.40
   H+ + Phosphoenolpyruvate + UDP => Pyruvate + UTP  (cytosol)

30. Ribonucleoside-diphosphate reductase (ADP) (RNDR1), EC 1.17.4.1
   ADP + Reduced thioredoxin => DADP + H2O + Oxidized thioredoxin  (cytosol)
   Genes: WP_043901135.1 or (WP_024071059.1 and WP_024071061.1 and WP_084289617.1)

31. Nucleoside-diphosphate kinase (ATP:dADP) (NDPK8), EC 2.7.4.6
   ATP + DADP <=> ADP + DATP  (cytosol)

32. Ribonucleoside-diphosphate reductase (GDP) (RNDR2), EC 1.17.4.1
   GDP + Reduced thioredoxin => DGDP + H2O + Oxidized thioredoxin  (cytosol)
   Genes: WP_043901135.1 or (WP_024071059.1 and WP_024071061.1 and WP_084289617.1)

33. Ribonucleoside triphosphate reductase  GTP (RNTR2), EC 1.17.4.2
   GTP + Reduced thioredoxin => DGTP + H2O + Oxidized thioredoxin  (cytosol)

34. Ribonucleoside triphosphate reductase  CTP (RNTR3), EC 1.17.4.2
   CTP + Reduced thioredoxin => DCTP + H2O + Oxidized thioredoxin  (cytosol)

35. Thymidine kinase (ATP:thymidine) (TMDK1), EC 2.7.1.21
   ATP + Thymidine => ADP + DTMP + H+  (cytosol)
   Genes: WP_024071508.1

36. DTMP kinase (DTMPK), EC 2.7.4.9
   ATP + DTMP <=> ADP + DTDP  (cytosol)
   Genes: WP_024070884.1

37. Nucleoside-diphosphate kinase (ATP:dTDP) (NDPK4), EC 2.7.4.6
   ATP + DTDP <=> ADP + DTTP  (cytosol)

38. DUTP diphosphatase (DUTPDP), EC 3.6.1.23
   DUTP + H2O => DUMP + H+ + Diphosphate  (cytosol)

39. Uridylate kinase (dUMP) (URIDK2r), EC 2.7.4.9
   ATP + DUMP <=> ADP + DUDP  (cytosol)
   Genes: WP_024071370.1

40. Nucleoside-diphosphate kinase (ATP:dUDP) (NDPK6), EC 2.7.4.6
   ATP + DUDP <=> ADP + DUTP  (cytosol)